# Tympanic Membrane Perforation

Organism: Mus musculus
Source: Rat Genome Database disease ontology annotations
Evidence codes: ISO sequence orthology

A temporary or persistent opening in the eardrum (TYMPANIC MEMBRANE). Clinical signs depend on the size, location, and associated pathological condition.

Genes annotated directly (5):
- Fgf2 (fibroblast growth factor 2): ISO PMID:9840508 | disease progression, ISO PMID:20015768 | treatment, ISO PMID:12897558
- Il6 (interleukin 6): ISO PMID:24012216
- Egf (epidermal growth factor): treatment, ISO PMID:1437205
- Vegfa (vascular endothelial growth factor A): ISO PMID:24012216 | disease progression, ISO PMID:20015768
- Fgfr1 (fibroblast growth factor receptor 1): ISO PMID:21590482

Identifier: DOID:9004210
Synonyms: Eardrum Perforation; Tympanic Membrane Rupture
Parent terms: is a auditory system disease; is a Wounds and Injuries
